Pentose phosphate pathway in Streptococcus chosunensis

Class: Carbohydrate degradation. Proteins placed by automatic annotation (unreviewed entries).

Sub-pathway: D-ribose 5-phosphate from D-ribulose 5-phosphate (non-oxidative stage)
Step 1 of 1: ribose-5-phosphate isomerase (EC 5.3.1.6). Genes: rpiA (D7D54_03150, A0A3B0BJ35)
  aldehydo-D-ribose 5-phosphate = D-ribulose 5-phosphate [RHEA:14657]

Sub-pathway: D-ribulose 5-phosphate from D-glucose 6-phosphate (oxidative stage)
Step 1 of 3: glucose-6-phosphate dehydrogenase (NADP(+)) (EC 1.1.1.49); glucose-6-phosphate dehydrogenase [NAD(P)(+)] (EC 1.1.1.363). Genes: zwf (D7D54_02205, A0A3B0BPK3)
  D-glucose 6-phosphate + NADP(+) = 6-phospho-D-glucono-1,5-lactone + NADPH + H(+) [RHEA:15841]
Step 3 of 3: phosphogluconate dehydrogenase (NADP(+)-dependent, decarboxylating) (EC 1.1.1.44). Genes: gndA (D7D54_05305, A0A3B0BNQ4)
  6-phospho-D-gluconate + NADP(+) = D-ribulose 5-phosphate + CO2 + NADPH [RHEA:10116]
